Organism: Amnimonas aquatica. Proteins placed by automatic annotation (unreviewed entries).

Sub-pathway: UDP-N-acetyl-alpha-D-glucosamine from N-acetyl-alpha-D-glucosamine 1-phosphate
Step 1 of 1: UDP-N-acetylglucosamine diphosphorylase (EC 2.7.7.23); glucosamine-1-phosphate N-acetyltransferase (EC 2.3.1.157). Genes: glmU (C5O18_01310, A0A2P6AUW3)
  N-acetyl-alpha-D-glucosamine 1-phosphate + UTP + H(+) = UDP-N-acetyl-alpha-D-glucosamine + diphosphate [RHEA:13509]
  alpha-D-glucosamine 1-phosphate + acetyl-CoA = N-acetyl-alpha-D-glucosamine 1-phosphate + CoA + H(+) [RHEA:13725]

Pathway: UDP-N-acetyl-alpha-D-glucosamine biosynthesis (nucleotide-sugar biosynthesis) in Amnimonas aquatica.
